One subsystem of Path2Models BMID000000141971, a genome-scale metabolic model of Clostridium ljungdahlii (strain ATCC 55383 / DSM 13528 / PETC): 37 reactions and 55 genes.
The model assigns no subsystems; reactions are grouped by the KEGG pathway of their KEGG reaction, so a group may be only a fragment of its pathway. Arrows are two-way because the pipeline did not curate directions.

1. ATP:L-aspartate 4-phosphotransferase, EC 2.7.2.4
   ATP + L-aspartate(1-) <=> 4-phosphonato-L-aspartic acid(2-) + ADP  (intracellular)
   Genes: CLJU_c32890 or CLJU_c38320 or MetaCyc_GHMO_3288_MONOMER or MetaCyc_GHMO_3831_MONOMER

2. L-Aspartate-4-semialdehyde:NADP+ oxidoreductase (phosphorylating), EC 1.2.1.11
   H(+) + 4-phosphonato-L-aspartic acid(2-) + NADPH <=> L-aspartate 4-semialdehyde + NADP(+) + phosphate  (intracellular)
   Genes: CLJU_c34570 or MetaCyc_GHMO_3456_MONOMER

3. L-Homoserine:NAD+ oxidoreductase, EC 1.1.1.3
   H(+) + NADH(2-) + L-aspartate 4-semialdehyde <=> L-homoserine zwitterion + NAD(+)  (intracellular)
   Genes: CLJU_c07150 or CLJU_c10090

4. L-homoserine:NADP+ oxidoreductase, EC 1.1.1.3
   H(+) + L-aspartate 4-semialdehyde + NADPH <=> L-homoserine zwitterion + NADP(+)  (intracellular)
   Genes: CLJU_c07150 or CLJU_c10090 or MetaCyc_GHMO_715_MONOMER or MetaCyc_GHMO_1009_MONOMER

5. Succinyl-CoA:L-homoserine O-succinyltransferase, EC 2.3.1.46
   CoA + O-succinyl-L-homoserinate(1-) <=> L-homoserine zwitterion + succinyl-CoA(5-)  (intracellular)
   Genes: CLJU_c24330

6. Acetyl-CoA:L-homoserine O-acetyltransferase, EC 2.3.1.31
   CoA + O-acetyl-L-homoserine zwitterion <=> acetyl-CoA(4-) + L-homoserine zwitterion  (intracellular)

7. acetyl-CoA:L-serine O-acetyltransferase, EC 2.3.1.30
   CoA + O-acetyl-L-serine zwitterion <=> acetyl-CoA(4-) + L-serine  (intracellular)
   Genes: CLJU_c39300 or MetaCyc_GHMO_3929_MONOMER

8. L-Serine hydro-lyase, EC 4.3.1.17
   2-aminoacrylic acid + H2O <=> L-serine  (intracellular)
   Genes: CLJU_c33250 or CLJU_c33260

9. L-serine hydro-lyase (adding homocysteine; L-cystathionine-forming), EC 4.2.1.22
   H2O + L-cystathionine dizwitterion <=> homocysteine zwitterion + L-serine  (intracellular)

10. 5-Methyltetrahydrofolate:L-homocysteine S-methyltransferase, EC 2.1.1.13, 2.1.1.14
   L-methionine zwitterion + (6S)-5,6,7,8-tetrahydrofolate <=> homocysteine zwitterion + 5-methyltetrahydrofolate(2-)  (intracellular)
   Genes: CLJU_c06650 or CLJU_c07500 or CLJU_c07550 or CLJU_c20620 or CLJU_c20690 or MetaCyc_GHMO_665_MONOMER or MetaCyc_GHMO_750_MONOMER or MetaCyc_GHMO_755_MONOMER or MetaCyc_GHMO_865_MONOMER or MetaCyc_GHMO_2061_MONOMER or MetaCyc_GHMO_2068_MONOMER

11. L-cystathionine L-homocysteine-lyase (deaminating; pyruvate-forming), EC 4.4.1.8
   H2O + L-cystathionine dizwitterion <=> homocysteine zwitterion + NH4(+) + pyruvate  (intracellular)
   Genes: CLJU_c24380 or CLJU_c27610 or MetaCyc_GHMO_2437_MONOMER

12. S-(5-deoxy-D-ribos-5-yl)-L-homocysteine homocysteine-lyase [(4S)-4,5-dihydroxypentan-2,3-dione-forming], EC 4.4.1.21
   homocysteine zwitterion + (S)-4,5-dihydroxypentane-2,3-dione <=> S-(5-deoxy-D-ribos-5-yl)-L-homocysteine zwitterion  (intracellular)
   Genes: CLJU_c23480 or MetaCyc_GHMO_2347_MONOMER

13. S-Adenosyl-L-homocysteine homocysteinylribohydrolase, EC 3.2.2.9
   adenine + S-(5-deoxy-D-ribos-5-yl)-L-homocysteine zwitterion <=> S-adenosyl-L-homocysteine + H2O  (intracellular)
   Genes: CLJU_c10700 or MetaCyc_GHMO_1070_MONOMER

14. S-Adenosyl-L-methionine:L-homocysteine S-methyltransferase, EC 2.1.1.-, 2.1.1.10
   H(+) + S-adenosyl-L-homocysteine + L-methionine zwitterion <=> homocysteine zwitterion + S-adenosyl-L-methionine  (intracellular)
   Genes: CLJU_c06650 or CLJU_c07500 or CLJU_c07550 or CLJU_c20620 or CLJU_c20690

15. S-adenosyl-L-methionine carboxy-lyase [(5-deoxy-5-adenosyl)(3-aminopropyl)methylsulfonium-forming], EC 4.1.1.50
   H(+) + S-adenosyl-L-methionine <=> CO(2) + S-adenosylmethioninaminium  (intracellular)
   Genes: CLJU_c21310 or MetaCyc_GHMO_2130_MONOMER

16. S-adenosylmethioninamine:putrescine 3-aminopropyltransferase, EC 2.5.1.16
   H(+) + spermidine(3+) + 5'-S-methyl-5'-thioadenosine <=> putrescine + S-adenosylmethioninaminium  (intracellular)
   Genes: CLJU_c28200 or MetaCyc_GHMO_2819_MONOMER

17. S-adenosylmethioninamine:spermidine 3-aminopropyltransferase, EC 2.5.1.16, 2.5.1.22
   H(+) + 5'-S-methyl-5'-thioadenosine + spermine(4+) <=> spermidine(3+) + S-adenosylmethioninaminium  (intracellular)
   Genes: CLJU_c28200 or MetaCyc_GHMO_2819_MONOMER

18. ATP:L-methionine S-adenosyltransferase, EC 2.5.1.6
   H2O + ATP + L-methionine zwitterion <=> diphosphate(3-) + S-adenosyl-L-methionine + phosphate  (intracellular)
   Genes: CLJU_c02580 or MetaCyc_GHMO_258_MONOMER or MetaCyc_GHMO_2354_MONOMER

19. S-Adenosyl-L-methionine:DNA (cytosine-5-)-methyltransferase, EC 2.1.1.37
   H(+) + a DNA 5-methylcytosine + S-adenosyl-L-homocysteine <=> DNA-Cytosines + S-adenosyl-L-methionine  (intracellular)
   Genes: MetaCyc_GHMO_3098_MONOMER

20. O-acetyl-L-homoserine:hydrogen sulfide S-(3-amino-3-carboxypropyl)transferase, EC 2.5.1.49, 4.2.99.10, 4.2.99.8
   O-acetyl-L-homoserine zwitterion + hydrogen sulfide <=> homocysteine zwitterion + acetate  (intracellular)
   Genes: CLJU_c06640 or MetaCyc_GHMO_664_MONOMER

21. O3-acetyl-L-serine:hydrogen-sulfide 2-amino-2-carboxyethyltransferase, EC 2.5.1.47, 2.5.1.49, 2.5.1.65, 4.2.99.8
   acetate + L-cysteine zwitterion <=> O-acetyl-L-serine zwitterion + hydrogen sulfide  (intracellular)
   Genes: CLJU_c24370 or CLJU_c39310 or MetaCyc_GHMO_827_MONOMER or MetaCyc_GHMO_2436_MONOMER or MetaCyc_GHMO_3930_MONOMER

22. O3-Acetyl-L-serine acetate-lyase (adding hydrogen sulfide), EC 2.5.1.47, 2.5.1.48
   H(+) + S-sulfo-L-cysteine + acetate <=> trioxidosulfanidosulfate(1-) + O-acetyl-L-serine zwitterion  (intracellular)
   Genes: MetaCyc_GHMO_827_MONOMER or MetaCyc_GHMO_2436_MONOMER or MetaCyc_GHMO_3930_MONOMER

23. O-acetyl-L-homoserine acetate-lyase (L-homocysteine forming), EC 2.5.1.49
   H(+) + thioredoxin + trioxidosulfanidosulfate(1-) + O-acetyl-L-homoserine zwitterion <=> homocysteine zwitterion + thioredoxin disulfide + acetate + HSO(3)(-)  (intracellular)
   Genes: CLJU_c06640

24. Trimethylaminoacetate:L-homosysteine S-methyltransferase, EC 2.1.1.5
   homocysteine zwitterion + betaine <=> N,N-dimethylglycine zwitterion + L-methionine zwitterion  (intracellular)
   Genes: CLJU_c06650 or CLJU_c07500 or CLJU_c07550 or CLJU_c20620 or CLJU_c20690

25. 5-Methyltetrahydropteroyltri-L-glutamate:L-homocysteine S-methyltransferase, EC 2.1.1.14
   homocysteine zwitterion + 5-methyltetrahydropteroyltri-L-glutamate(4-) <=> tetrahydropteroyltri-L-glutamate(4-) + L-methionine zwitterion  (intracellular)
   Genes: CLJU_c06650 or CLJU_c07500 or CLJU_c07550 or CLJU_c20620 or CLJU_c20690

26. L-Cysteine hydrogen-sulfide-lyase (deaminating; pyruvate-forming), EC 4.1.99.1, 4.4.1.1, 4.4.1.8
   H2O + L-cysteine zwitterion <=> H(+) + NH4(+) + pyruvate + hydrogen sulfide  (intracellular)
   Genes: CLJU_c24380 or CLJU_c27610 or MetaCyc_GHMO_2760_MONOMER

27. L-Cystine L-Cysteine-lyase (deaminating), EC 4.4.1.1, 4.4.1.8
   H2O + L-cystine zwitterion <=> NH4(+) + pyruvate + 3-disulfanyl-L-alanine zwitterion  (intracellular)
   Genes: CLJU_c24380 or CLJU_c27610

28. L-cystathionine cysteine-lyase (deaminating; 2-oxobutanoate-forming), EC 4.4.1.1
   H2O + L-cystathionine dizwitterion <=> NH4(+) + 2-oxobutanoate + L-cysteine zwitterion  (intracellular)
   Genes: MetaCyc_GHMO_2760_MONOMER

29. O-Succinyl-L-homoserine succinate-lyase (deaminating; 2-oxobutanoate-forming), EC 2.5.1.48, 4.2.99.9
   H(+) + H2O + O-succinyl-L-homoserinate(1-) <=> 2 H(+) + NH4(+) + 2-oxobutanoate + succinate(2-)  (intracellular)
   Genes: MetaCyc_GHMO_2437_MONOMER

30. O-Succinyl-L-homoserine succinate-lyase (adding cysteine), EC 2.5.1.48, 4.2.99.9
   H(+) + succinate(2-) + L-cystathionine dizwitterion <=> L-cysteine zwitterion + O-succinyl-L-homoserinate(1-)  (intracellular)
   Genes: MetaCyc_GHMO_2437_MONOMER

31. L-cysteine:2-oxoglutarate aminotransferase, EC 2.6.1.1
   2-oxoglutarate + L-cysteine zwitterion <=> 3-mercaptopyruvate + glutamate(1-)  (intracellular)
   Genes: CLJU_c04650 or CLJU_c13340 or CLJU_c21290

32. L-Cysteine:2-oxoglutarate aminotransferase, EC 2.6.1.1, 2.6.1.3
   2-oxoglutarate + L-cysteine zwitterion <=> 3-mercaptopyruvate + L-glutamate  (intracellular)
   Genes: CLJU_c04650 or CLJU_c13340 or CLJU_c21290

33. L-cysteate:2-oxoglutarate aminotransferase, EC 2.6.1.1
   2-oxoglutarate + L-cysteate(1-) <=> 3-sulfonatopyruvate(2-) + L-glutamate  (intracellular)
   Genes: CLJU_c04650 or CLJU_c13340 or CLJU_c21290 or MetaCyc_GHMO_1334_MONOMER or MetaCyc_GHMO_2128_MONOMER

34. 3-sulfino-L-alanine:2-oxoglutarate aminotransferase, EC 2.6.1.-, 2.6.1.1
   2-oxoglutarate + 3-sulfino-L-alanine <=> 3-sulfinyl-pyruvate + L-glutamate  (intracellular)
   Genes: CLJU_c04650 or CLJU_c13340 or CLJU_c21290

35. Methylthioadenosine methylthioribohydrolase, EC 3.2.2.16, 3.2.2.9
   adenine + 5-S-methyl-5-thio-alpha-D-ribofuranose <=> 5'-S-methyl-5'-thioadenosine + H2O  (intracellular)
   Genes: CLJU_c10700

36. 3-Sulfino-L-alanine 4-carboxy-lyase, EC 4.1.1.12
   H(+) + 3-sulfino-L-alanine <=> L-alanine zwitterion + sulfur dioxide  (intracellular)
   Genes: CLJU_c33270

37. 5-Methylthio-5-deoxy-D-ribose-1-phosphate ketol-isomerase, EC 5.3.1.23
   S-methyl-5-thio-alpha-D-ribose 1-phosphate(2-) <=> S-methyl-5-thio-D-ribulose 1-phosphate(2-)  (intracellular)

Subsystem: Cysteine and methionine metabolism